Pathway: Taurine and hypotaurine metabolism - Clostridium cellulosi
KEGG pathway ccel00430
Organism: Clostridium cellulosi (Prokaryotes > Bacteria > Clostridia > unclassified Oscillospiraceae)
The steps and any description are KEGG's general ones. This genome's genes are matched to them by orthology.
Class: Metabolism > Metabolism of other amino acids

## Phosphate acetyltransferase-acetate kinase pathway, acetyl-CoA => acetate (module M00579, complete in this genome)
Step 1: Acetyl-CoA <=> Acetyl phosphate. Acetyl-CoA + Orthophosphate <=> CoA + Acetyl phosphate (R00230, EC 2.3.1.8). Catalysed by putative phosphotransacetylase: pduL (CCDG5_0230).
Step 2: Acetyl phosphate <=> Acetate. ATP + Acetate <=> ADP + Acetyl phosphate (R00315, EC 2.7.2.1). Catalysed by acetate kinase: ackA (CCDG5_1358).

## Modules complete in this genome
  Phosphate acetyltransferase-acetate kinase pathway, acetyl-CoA => acetate (M00579)
